ATP1A3
Organism: Callithrix jacchus

Ligands in cell-cell communication lists:
- AGRN: listed by ConnectomeDB2025; inferred from the human pair; PMID 16630822